Organism: Arabidopsis thaliana
Source: MapMan bin assignment (PLAZA 5.0)

Elicitor peptide precursor (8):
AT5G64880, PROPEP4, PROPEP2, PROPEP6, AT5G09976, PROPEP5, PROPEP3, PROPEP1

Pep-elicitor peptide receptor kinase (2):
- PEPR1 (PEP1 receptor 1)
- PEPR2 (PEP1 receptor 2)

MapMan bin: External stimuli response > damage
Identifier: 26.8
Parent bin: External stimuli response
Child terms with annotated genes: External stimuli response > damage > elicitor peptide precursor (proPEP) (8); External stimuli response > damage > Pep-elicitor peptide receptor kinase (PEPR) (2)
